methylglyoxal degradation I in Minicystis rosea
Subsystem of Minicystis-rosea (paromita98/RECONSTRUCTION-OF-GENOME-SCALE-METABOLIC-MODEL), a genome-scale metabolic model of Minicystis rosea. It holds 3 reactions.

1. (R)-S-Lactoylglutathione hydrolase (rxn01274_c0), EC 3.1.2.6, 3.1.2.8
   H2O + (R)-S-Lactoylglutathione -> H+ + GSH + D-Lactate  (cytosol)

2. (R)-S-Lactoylglutathione methylglyoxal-lyase (isomerizing) (rxn01834_c0), EC 4.4.1.5
   (R)-S-Lactoylglutathione <-> GSH + 2-Oxopropanal  (cytosol)

3. S-(2-Hydroxyacyl)glutathione hydrolase (rxn06584_c0), EC 3.1.2.6, 3.1.2.8
   H2O + S-(2-Hydroxyacyl)glutathione -> GSH + 2-Hydroxy carboxylate  (cytosol)